Carbohydrate-active enzymes of one genome, by CAZy family (locus or protein name [GenBank protein]).
Glycoside Hydrolases (GH) in 6 proteins; GlycosylTransferases (GT) in 4 proteins; Carbohydrate Esterases (CE) in 1 proteins; Carbohydrate-Binding Modules (CBM) in 3 proteins

GH3
  RJ61_03025 [AJA58967.1]
  RJ61_00005 [AJA58221.1]
GH23
  RJ61_01265 [AJA58944.1]
GH63
  RJ61_01830 [AJA58546.1]
GH77
  RJ61_00785 [AJA58357.1]
GHnc
  RJ61_02585 [AJA58961.1]
GT4
  RJ61_02215 [AJA58604.1]
GT28
  RJ61_03795 [AJA58863.1]
GT119
  RJ61_03545 [AJA58824.1]
  RJ61_01480 [AJA58482.1]
CE9
  RJ61_00725 [AJA58346.1]
CBM50
  RJ61_03770 [AJA58858.1]
CBM50+CBM50
  RJ61_01280 [AJA58442.1]
CBM50+CBM50+CBM50+CBM50+CBM50
  RJ61_03055 [AJA58968.1]

The entry described above is Borrelia miyamotoi CT14D4.